Pathway: Protein processing in endoplasmic reticulum - Gekko japonicus (Schlegel's Japanese gecko)
KEGG pathway gja04141
Organism: Gekko japonicus (Schlegel's Japanese gecko) (Eukaryotes > Animals > Reptiles > Squamata)
Derived from the reference map by orthology, which does not show that the pathway is active here.
Class: Genetic Information Processing > Folding, sorting and degradation

Interactions and regulation (reference wiring, genes placed by orthology)
- Key: -> activation, -| inhibition, => induced expression, =| repressed expression, --- binding, -+- dissociation, ..> indirect effect, -/- lost interaction, ... state change.
- SEC13/SEC31A --- SEC23B group (SEC23B, SEC23A, SEC24D, SEC24C, SEC24B, SEC24A); SAR1A/SAR1B
- PREB -> SAR1A/SAR1B
- ERO1A/ERO1B -> P4HB group (P4HB, PDIA4, PDIA6, ERP29, TXNDC5)
- UBXN1 group (UBXN1, UBXN4, UBXN2A, UBXN6, NSFL1C) --- VCP/107113821 [VCP]
- NPLOC4 --- VCP/107113821 [VCP]; UFD1
- EIF2AK3 phosphorylates EIF2S1
- EIF2AK3 -> NFE2L2
- EIF2S1 -> ATF4
- ATF4 -> DDIT3; PPP1R15A
- PPP1R15A -| EIF2S1 (dephosphorylation)
- DDIT3 -| 107108130 [BCL2]
- NFE2L2 -> DDIT3
- WFS1 -| ATF6/ATF6B
- ATF6/ATF6B -> DDIT3
- ERN2/107125926 [ERN1] -> TRAF2/107118266 [TRAF2]; XBP1
- TRAF2/107118266 [TRAF2] -> 107117647 [MAP3K5]
- 107117647 [MAP3K5] -> MAP2K7
- MAP2K7 -> MAPK9/107114224 [JNK]/107119264 [JNK]
- XBP1 -> DDIT3
- 107108130 [BCL2] -| BAK1/107116597 [BAX]/107116610 [BAX]
- BAK1/107116597 [BAX]/107116610 [BAX] -> CAPN1/CAPN11/CAPN2

Genes
- OST4 (107113808): dolichyl-diphosphooligosaccharide---protein glycosyltransferase subunit 4 [K00730]
- MOGS (107114281): mannosyl-oligosaccharide glucosidase [K01228; EC 3.2.1.106]
- MAN1A1 (107108705): mannosidase alpha class 1A member 1 [K01230; EC 3.2.1.113]
- MAN1C1 (107110812): mannosidase alpha class 1C member 1 [K01230; EC 3.2.1.113]
- MAN1A2 (107114859): mannosidase alpha class 1A member 2 [K01230; EC 3.2.1.113]
- CAPN1 (107111051): calpain 1 [K01367; EC 3.4.22.52]
- CAPN11 (107115263): calpain 11 [K01367; EC 3.4.22.52]
- NGLY1 (107107877): N-glycanase 1 [K01456; EC 3.5.1.52]
- 107116597: apoptosis regulator BAX-like [K02159]
- 107116610: apoptosis regulator BAX-like [K02159]
- 107108130: apoptosis regulator Bcl-2 [K02161]
- SKP1 (107125984): S-phase kinase associated protein 1 [K03094]
- TRAF2 (107115164): TNF receptor associated factor 2 [K03173; EC 2.3.2.27]
- 107118266: TNF receptor-associated factor 2-like [K03173; EC 2.3.2.27]
- EIF2S1 (107112203): eukaryotic translation initiation factor 2 subunit alpha [K03237]
- 107106285: heat shock cognate 71 kDa protein [K03283]
- 107113195: heat shock 70 kDa protein 1-like [K03283]
- 107113203: heat shock 70 kDa protein II-like [K03283]
- 107115689: heat shock cognate 71 kDa protein-like [K03283]
- CUL1 (107119625): cullin 1 [K03347]
- CAPN2 (107121636): calpain 2 [K03853; EC 3.4.22.53]
- RBX1 (107117140): ring-box 1 [K03868; EC 2.3.2.32]
- HSP90AB1 (107115264): molecular chaperone HtpG [K04079]
- 107116576: molecular chaperone HtpG [K04079]
- HSP90AA1 (107116644): molecular chaperone HtpG [K04079]
- ATF4 (107117129): activating transcription factor 4 [K04374]
- 107117647: mitogen-activated protein kinase kinase kinase 5-like [K04426; EC 2.7.11.25]
- MAP2K7 (107117671): mitogen-activated protein kinase kinase 7 [K04431; EC 2.7.12.2]
- 107114224: mitogen-activated protein kinase 10 [K04440; EC 2.7.11.24]
- 107119264: mitogen-activated protein kinase 8 [K04440; EC 2.7.11.24]
- MAPK9 (107123710): mitogen-activated protein kinase 9 [K04440; EC 2.7.11.24]
- DDIT3 (107118957): DNA damage inducible transcript 3 [K04452]
- 107115421: ubiquilin [K04523]
- UBQLN1 (107117195): ubiquilin [K04523]
- 107117526: ubiquilin [K04523]
- UBQLN4 (107118045): ubiquilin [K04523]
- UBE2J2 (107110835): ubiquitin conjugating enzyme E2 J2 [K04554; EC 2.3.2.23]
- UBE2G2 (107106675): ubiquitin conjugating enzyme E2 G2 [K04555; EC 2.3.2.23]
- PRKN (107113335): parkin RBR E3 ubiquitin protein ligase [K04556; EC 2.3.2.31]
- 107118842: E3 ubiquitin-protein ligase parkin-like [K04556; EC 2.3.2.31]
- SSR4 (107105617): translocon-associated protein subunit delta [K04571]
- GANAB (107120071): glucosidase II alpha subunit [K05546; EC 3.2.1.207]
- NFE2L2 (107119834): nuclear factor erythroid 2-related factor 2 [K05638]
- UBE2D3 (107105760): ubiquitin conjugating enzyme E2 D3 [K06689; EC 2.3.2.23]
- 107114924: ubiquitin-conjugating enzyme E2 D2 [K06689; EC 2.3.2.23]
- UBE2D1 (107124659): ubiquitin conjugating enzyme E2 D1 [K06689; EC 2.3.2.23]
- STT3B (107116491): STT3B, catalytic subunit of the oligosaccharyltransferase complex [K07151; EC 2.4.99.18]
- STT3A (107117800): STT3A, catalytic subunit of the oligosaccharyltransferase complex [K07151; EC 2.4.99.18]
- SEC61G (107110462): protein transport protein SEC61 subunit gamma and related proteins [K07342]
- MBTPS2 (107125646): membrane bound transcription factor peptidase, site 2 [K07765; EC 3.4.24.85]
- SAR1A (107119763): GTP-binding protein SAR1 [K07953; EC 3.6.5.-]
- SAR1B (107126139): GTP-binding protein SAR1 [K07953; EC 3.6.5.-]
- CANX (107110316): calnexin [K08054]
- PDIA3 (107109712): protein disulfide isomerase family A member 3 [K08056; EC 5.3.4.1]
- 107111057: calreticulin-like [K08057]
- CALR3 (107121693): calreticulin 3 [K08057]
- PRKCSH (107111280): protein kinase C substrate 80K-H [K08288]
- MBTPS1 (107106027): membrane bound transcription factor peptidase, site 1 [K08653; EC 3.4.21.112]
- 107125926: serine/threonine-protein kinase/endoribonuclease IRE1-like [K08852; EC 2.7.11.1, 3.1.26.-]
- ERN2 (107126200): endoplasmic reticulum to nucleus signaling 2 [K08852; EC 2.7.11.1, 3.1.26.-]
- EIF2AK3 (107118588): eukaryotic translation initiation factor 2 alpha kinase 3 [K08860; EC 2.7.11.1]
- XBP1 (107123922): X box-binding protein 1 [K09027]
- ATF6B (107118458): activating transcription factor 6 beta [K09049]
- ATF6 (107121031): cyclic AMP-dependent transcription factor ATF-6 alpha [K09054]
- HSPH1 (107105535): heat shock protein 110kDa [K09485]
- HSPA4L (107109091): heat shock protein 110kDa [K09485]
- HYOU1 (107124568): hypoxia up-regulated 1 [K09486]
- HSP90B1 (107119977): heat shock protein 90kDa beta [K09487]
- HSPA5 (107119964): heat shock protein family A (Hsp70) member 5 [K09490; EC 5.6.1.10]
- DNAJA1 (107118359): DnaJ homolog subfamily A member 1 [K09502]
- 107126061: DnaJ homolog subfamily A member 1 [K09502]
- DNAJA2 (107108880): DnaJ homolog subfamily A member 2 [K09503]
- DNAJB1 (107117644): DnaJ homolog subfamily B member 1 [K09507]
- 107123626: DnaJ homolog subfamily B member 2 [K09508]
- DNAJB2 (107123637): DnaJ homolog subfamily B member 2 [K09508]
- DNAJB11 (107106676): DnaJ homolog subfamily B member 11 [K09517]
- DNAJB12 (107108443): DnaJ homolog subfamily B member 12 [K09518]
- DNAJC1 (107109397): DnaJ homolog subfamily C member 1 [K09521]
- DNAJC3 (107115425): DnaJ homolog subfamily C member 3 [K09523]
- 107118174: DnaJ homolog subfamily C member 3 [K09523]
- DNAJC5G (107113780): DnaJ homolog subfamily C member 5 [K09525]
- 107123465: DnaJ homolog subfamily C member 5 [K09525]
- DNAJC10 (107106270): DnaJ homolog subfamily C member 10 [K09530; EC 1.8.4.-]
- SEC63 (107106241): translocation protein SEC63 [K09540]
- CRYAA (107109229): crystallin, alpha A [K09541]
- HSPB6 (107108175): crystallin, alpha B [K09542]
- CRYAB (107114149): crystallin, alpha B [K09542]
- BAG1 (107118387): BCL2-associated athanogene 1 [K09555]
- BAG2 (107121320): BCL2-associated athanogene 2 [K09556]
- STUB1 (107107762): STIP1 homology and U-box containing protein 1 [K09561; EC 2.3.2.27]
- HSPBP1 (107118435): hsp70-interacting protein [K09562]
- P4HB (107123328): prolyl 4-hydroxylase subunit beta [K09580; EC 5.3.4.1]
- PDIA4 (107119622): protein disulfide isomerase family A member 4 [K09582; EC 5.3.4.1]
- PDIA6 (107107471): protein disulfide isomerase family A member 6 [K09584; EC 5.3.4.1]
- ERP29 (107112164): endoplasmic reticulum protein 29 [K09586]
- LMAN1 (107105818): lectin, mannose binding 1 [K10080]
- LMAN2 (107111544): lectin, mannose binding 2 [K10082]
- EDEM1 (107109011): ER degradation enhancing alpha-mannosidase like protein 1 [K10084]
- EDEM2 (107122212): ER degradation enhancing alpha-mannosidase like protein 2 [K10085]
- EDEM3 (107111761): ER degradation enhancing alpha-mannosidase like protein 3 [K10086]
- OS9 (107120687): OS9, endoplasmic reticulum lectin [K10088]
- FBXO2 (107108923): F-box protein 2 [K10099]
- 107108921: F-box only protein 44-like [K10100]
- 107108922: F-box only protein 6-like [K10100]
- 107117729: F-box only protein 6-like [K10100]
- UBE2G1 (107120481): ubiquitin conjugating enzyme E2 G1 [K10575; EC 2.3.2.23]
- UBE2J1 (107115388): ubiquitin conjugating enzyme E2 J1 [K10578; EC 2.3.2.23]
- UBE4B (107107373): ubiquitination factor E4B [K10597; EC 2.3.2.27]
- SYVN1 (107111052): synoviolin 1 [K10601; EC 2.3.2.27]
- AMFR (107118976): autocrine motility factor receptor [K10636; EC 2.3.2.36]
- MARCHF6 (107109064): membrane associated ring-CH-type finger 6 [K10661; EC 2.3.2.27]
- RNF5 (107113998): ring finger protein 5 [K10666; EC 2.3.2.27]
- RNF185 (107126090): ring finger protein 185 [K10666; EC 2.3.2.27]
- RAD23B (107107071): RAD23 homolog B, nucleotide excision repair protein [K10839]
- RAD23A (107117847): RAD23 homolog A, nucleotide excision repair protein [K10839]
- ERO1A (107118997): ERO1-like protein alpha [K10950; EC 1.8.4.-]
- SEC61A1 (107122943): protein transport protein SEC61 subunit alpha [K10956]
- ERO1B (107123644): ERO1-like protein beta [K10976; EC 1.8.4.-]
- DERL1 (107110297): Derlin-1 [K11519]
- UGGT2 (107115424): UDP-glucose:glycoprotein glucosyltransferase [K11718; EC 2.4.1.-]
- UGGT1 (107123573): UDP-glucose:glycoprotein glucosyltransferase [K11718; EC 2.4.1.-]
- ATXN3 (107123839): ataxin-3 [K11863; EC 3.4.22.-]
- SEC62 (107110781): translocation protein SEC62 [K12275]
- RPN1 (107122937): dolichyl-diphosphooligosaccharide---protein glycosyltransferase subunit 1 (ribophorin I) [K12666]
- RPN2 (107109704): dolichyl-diphosphooligosaccharide---protein glycosyltransferase subunit 2 (ribophorin II) [K12667]
- DAD1 (107113451): dolichyl-diphosphooligosaccharide---protein glycosyltransferase subunit DAD1/OST2 [K12668]
- DDOST (107111608): dolichyl-diphosphooligosaccharide---protein glycosyltransferase subunit DDOST/WBP1 [K12670]
- SSR1 (107107271): translocon-associated protein subunit alpha [K13249]
- SSR2 (107110099): translocon-associated protein subunit beta [K13250]
- SSR3 (107122443): translocon-associated protein subunit gamma [K13251]
- VCP (107106633): valosin containing protein [K13525]
- 107113821: transitional endoplasmic reticulum ATPase-like [K13525]
- YOD1 (107124362): ubiquitin thioesterase OTU1 [K13719; EC 3.1.2.-]
- TXNDC5 (107121261): thioredoxin domain containing 5 [K13984; EC 5.3.4.1]
- DERL2 (107107706): Derlin-2/3 [K13989]
- DERL3 (107108534): Derlin-2/3 [K13989]
- CKAP4 (107124179): cytoskeleton-associated protein 4 [K13999]
- RRBP1 (107107539): ribosome-binding protein 1 [K14000]
- SIL1 (107110258): nucleotide exchange factor SIL1 [K14001]
- PREB (107113767): prolactin regulatory element-binding protein [K14003]
- SEC13 (107122225): SEC13 homolog, nuclear pore and COPII coat complex component [K14004]
- SEC31A (107116057): protein transport protein SEC31 [K14005]
- SEC23B (107106533): protein transport protein SEC23 [K14006]
- SEC23A (107123171): protein transport protein SEC23 [K14006]
- SEC24D (107105871): protein transport protein SEC24 [K14007]
- SEC24C (107116357): protein transport protein SEC24 [K14007]
- SEC24B (107123124): protein transport protein SEC24 [K14007]
- SEC24A (107126134): protein transport protein SEC24 [K14007]
- ERLEC1 (107118835): endoplasmic reticulum lectin 1 [K14008]
- 107111986: translocating chain-associated membrane protein 1 [K14010]
- TRAM1 (107121058): translocating chain-associated membrane protein 1 [K14010]
- UBXN6 (107106562): UBX domain-containing protein 6 [K14011]
- NSFL1C (107108374): UBX domain-containing protein 1 [K14012]
- NPLOC4 (107108417): NPL4 homolog, ubiquitin recognition factor [K14015]
- UFD1 (107115246): ubiquitin fusion degradation 1 like (yeast) [K14016]
- PLAA (107119823): phospholipase A-2-activating protein [K14018]
- PPP1R15A (107116615): protein phosphatase 1 regulatory subunit 15A [K14019]
- WFS1 (107121379): wolfamin [K14020]
- BAK1 (107117593): BCL2 antagonist/killer 1 [K14021]
- SELENOS (107116101): selenoprotein S [K14025]
- SEL1L2 (107122342): SEL1 protein [K14026]
- SEL1L (107123708): SEL1 protein [K14026]
- HERPUD1 (107118978): homocysteine-responsive endoplasmic reticulum-resident ubiquitin-like domain member 1 protein [K14027]
- TUSC3 (107121377): tumor suppressor candidate 3 [K19478]
- MAGT1 (107123235): magnesium transporter 1 [K19478]
- MAN1B1 (107123282): mannosidase alpha class 1B member 1 [K23741; EC 3.2.1.209]
- UBXN1 (107112896): UBX domain-containing protein 1/4 [K24348]
- UBXN4 (107115409): UBX domain-containing protein 1/4 [K24348]
- UBXN2A (107107104): UBX domain-containing protein 2A [K24349]
- OSTC (107123257): oligosaccharyltransferase complex subunit OSTC [K26501]
- TMEM258 (107109698): transmembrane protein 258 [K26502]
- KRTCAP2 (107117100): dolichyl-diphosphooligosaccharide--protein glycosyltransferase subunit KCP2 [K28202]
